One subsystem of EMBL GEMs Aerococcus sanguinicola CCUG43001, a genome-scale metabolic model of Aerococcus sanguinicola CCUG43001: 3 reactions and 1 gene.
The model file names no subsystems; reactions are grouped by the subsystem or pathway that their identifiers have in BiGG, VMH, KEGG or MetaCyc, so a group may be only a fragment of its pathway.

reaction | equation | compartment | EC | gene rule | PMID
Fatty acid  CoA ligase  hexadecanoate | ATP + Coenzyme A + Hexadecanoate (n-C16:0) → AMP + Palmitoyl-CoA (n-C16:0CoA) + Diphosphate | cytosol | 6.2.1.3 | AWM72_RS00495 | -
Fatty acid  CoA ligase  hexadecenoate | ATP + Coenzyme A + Hexadecenoate (n-C16:1) → AMP + Hexadecenoyl-CoA (n-C16:1CoA) + Diphosphate | cytosol | - | AWM72_RS00495 | -
Fatty acid  CoA ligase  octadecenoate | ATP + Coenzyme A + Octadecenoate (n-C18:1) → AMP + Octadecenoyl-CoA (n-C18:1CoA) + Diphosphate | cytosol | - | AWM72_RS00495 | -

Subsystem: Fatty acid activation